Nucleotide metabolism > deoxynucleotides
Lotus japonicus, MapMan bin assignment (MapMan store resource 543)

Identifier: 6.3
Parent bin: Nucleotide metabolism
Child terms with annotated genes: Nucleotide metabolism > deoxynucleotides > biosynthesis (8); Nucleotide metabolism > deoxynucleotides > salvage pathway (9); Nucleotide metabolism > deoxynucleotides > catabolism (4)

Nucleotide metabolism > deoxynucleotides > biosynthesis (8):
- lotjagi1g1v0279100
- lotjagi1g1v0314100
- lotjagi1g1v0376800
- lotjagi1g1v0565200
- lotjagi1g1v0606800
- lotjagi3g1v0510900
- lotjagi4g1v0351000
- lotjagi4g1v0406000

Nucleotide metabolism > deoxynucleotides > salvage pathway (9):
lotjagi1g1v0266400_lc lotjagi2g1v0441200 lotjagi3g1v0068500 lotjagi3g1v0337100 lotjagi4g1v0224100 lotjagi4g1v0435100 lotjagi5g1v0210400 lotjagi6g1v0023100 lotjagi6g1v0285000

Nucleotide metabolism > deoxynucleotides > catabolism (4):
lotjagi2g1v0247400, lotjagi3g1v0218800, lotjagi4g1v0221700, lotjagi6g1v0047200
